Bacteriochlorophyll biosynthesis in Phormidesmis priestleyi ULC007

Class: Porphyrin-containing compound metabolism. Proteins placed by automatic annotation (unreviewed entries).

Member: ferredoxin:protochlorophyllide reductase (ATP-dependent) (EC 1.3.7.7). Genes: chlB (C7B65_21675, A0A2T1D7K4)
  chlorophyllide a + oxidized 2[4Fe-4S]-[ferredoxin] + 2 ADP + 2 phosphate = protochlorophyllide a + reduced 2[4Fe-4S]-[ferredoxin] + 2 ATP + 2 H2O [RHEA:28202]
